Pyridoxine 5'-phosphate biosynthesis in Salipiger thiooxidans

Class: Cofactor biosynthesis. Proteins placed by automatic annotation (unreviewed entries).

Sub-pathway: pyridoxine 5'-phosphate from D-erythrose 4-phosphate
Step 4 of 5: 4-hydroxythreonine-4-phosphate dehydrogenase (EC 1.1.1.262). Genes: pdxA (SAMN04488105_109104, A0A1G7GN66)
  4-(phosphooxy)-L-threonine + NAD(+) = 3-amino-2-oxopropyl phosphate + CO2 + NADH [RHEA:32275]
Step 5 of 5: pyridoxine 5'-phosphate synthase (EC 2.6.99.2). Genes: pdxJ (SAMN04488105_12913, A0A1G7M3U1)
  3-amino-2-oxopropyl phosphate + 1-deoxy-D-xylulose 5-phosphate = pyridoxine 5'-phosphate + phosphate + 2 H2O + H(+) [RHEA:15265]
